MRPL42: predicted functional interactions
Reactome functional interaction network. Organism: Homo sapiens.

- MRPL42 has a predicted functional interaction (classifier score) with METTL17 (0.92), MTFMT (0.92), MTG1 (0.90), RPL19 (0.90), RPL6 (0.90).